EMBL GEMs Rickettsia asembonensis NMRCii, a genome-scale metabolic model of Rickettsia asembonensis NMRCii: subsystems with one or two reactions
The model file names no subsystems; reactions are grouped by the subsystem or pathway that their identifiers have in BiGG, VMH, KEGG or MetaCyc, so a group may be only a fragment of its pathway.

- Succinyl-CoA + 3-Oxoadipate → 3-Oxoadipyl-CoA + Succinate in the cytosol. 3-oxoadipate CoA-transferase (EC 2.8.3.6), no gene assigned.
Subsystem: Aromatic Compounds Degradation, B Ketoadipate pathway

- CoA + 3-Oxoadipyl-CoA → Acetyl-CoA + Succinyl-CoA in the cytosol. 3-oxoadipyl-CoA thiolase (EC 2.3.1.174), encoded by WP_041078246.1.
Subsystem: Benzoate degradation

- N-Acetyl-D-glucosamine 6-phosphate ⇌ N-Acetyl-D-glucosamine 1-phosphate in the cytosol. Phosphoacetylglucosamine mutase (EC 5.4.2.3), no gene assigned.
Subsystem: Aminosugars metabolism

- O2 + 2 2-Methylbutanoyl-CoA → 2 H2O + 2 Trans-2-Methylbut-2-enoyl-CoA in the cytosol. Acyl CoA dehydrogenase  2 methylbutnoyl CoA (EC 1.3.99.2), no gene assigned.
Subsystem: Lipids

- AMP + Inorganic triphosphate ⇌ ADP + Diphosphate in the cytosol. Adenylate kinase (Inorganic triphosphate) (EC 2.7.4.3), encoded by WP_041078387.1.
- ATP + Ammonium + UTP → ADP + CTP + 2 H+ + Phosphate in the cytosol. CTP synthase  NH3 (EC 6.3.4.2), encoded by WP_041078096.1.
Subsystem: Nucleotide Metabolism

- DAMP + DATP ⇌ 2 DADP in the cytosol. Adenylate kinase (d form), encoded by WP_041078387.1.
Subsystem: Nucleotides

- NAD+ + Dihydrolipoamide → H+ + NADH + Lipoamide in the cytosol. Pyruvate dehydrogenase (dihydrolipoamide dehydrogenase) reversible (EC 1.8.1.4), no gene assigned.
- 2-Oxoglutarate + H+ + Lipoamide ⇌ CO2 + S Succinyldihydrolipoamide in the cytosol. Oxoglutarate dehydrogenase (lipoamide) (EC 1.2.4.2), encoded by WP_041078893.1.
Subsystem: TCA cycle

- 2-Oxoglutarate + D-Alanine ⇌ D-Glutamate + Pyruvate in the cytosol. D-alanine transaminase (EC 2.6.1.21), no gene assigned.
Subsystem: Stickland Reaction

- ATP [cytosol] + H2O [cytosol] + L-Arginine [extracellular space] → ADP [cytosol] + L-Arginine [cytosol] + H+ [cytosol] + Phosphate [cytosol]. L-arginine transport via ABC system (EC 3.6.3.21), encoded by WP_041077486.1 and WP_041077524.1 and WP_041078429.1.
Subsystem: ATP-driven transport

- ATP + CoA + 4 H+ + Benzoate → AMP + Diphosphate + Benzoyl-CoA in the cytosol. Benzoate CoA ligase (EC 6.2.1.25), no gene assigned.
- CoA + 4 H+ + O-Succinylbenzoyl-CoA ⇌ Succinyl-CoA + Benzoyl-CoA in the cytosol. Benzoylsuccinyl-CoA thiolase, no gene assigned.
Subsystem: Aromatic Compound degradation

- H+ [extracellular space] + Chorismate [extracellular space] ⇌ Chorismate [cytosol] + H+ [cytosol]. Chorismate transport inout via proton symport, no gene assigned.
Subsystem: Secondary transporters

- 2 S-Adenosyl-L-methionine + Coproporphyrinogen III + 2 NADPH + 2 Ferredoxin (oxidized form 4:2) → 2 CO2 + 2 5'-Deoxyadenosine + 2 H+ + 2 L-Methionine + 2 NADP+ + Protoporphyrinogen IX + 2 Ferredoxin (reduced form 4:2) in the cytosol. Oxygen Independent coproporphyrinogen-III oxidase, encoded by WP_041078886.1.
- FADH2 + H+ + 5,10-Methylenetetrahydrofolate → 5-Methyltetrahydrofolate + FAD in the cytosol. 5,10-methylenetetrahydrofolate reductase (FADH2) (EC 1.7.99.5), no gene assigned.
Subsystem: Vitamins and Cofactor Biosynthesis

- ATP + L-Glutamine + H2O + UTP → ADP + CTP + L-Glutamate + 2 H+ + Phosphate in the cytosol. CTP synthase (glutamine) (EC 6.3.4.2), encoded by WP_041078096.1.
- DATP + GMP ⇌ DADP + GDP in the cytosol. Guanylate kinase  GMPdATP (EC 2.7.4.8), encoded by WP_041079335.1.
Subsystem: Purine and Pyrimidine Biosynthesis

- Hydrogen sulfide + L-Serine → L-Cysteine + H2O in the cytosol. L-cysteine (EC 4.2.1.22), no gene assigned.
Subsystem: Glycine, serine and threonine metabolism

- ATP + Deoxyadenosine → ADP + DAMP + H+ in the cytosol. Deoxyadenosine kinase (EC 2.7.1.76), no gene assigned.
- ATP + IDP → ADP + ITP in the cytosol. Nucleoside diphosphate kinase  ATPIDP (EC 2.7.4.6), no gene assigned.
Subsystem: Purine metabolism

- Dihydroneopterin → Glycolaldehyde + 2 Amino 4 hydroxy 6 hydroxymethyl 7 8 dihydropteridine in the cytosol. Dihydroneopterin aldolase, encoded by WP_096334747.1.
- 4-Aminobenzoate + 2 Amino 4 hydroxy 6 hydroxymethyl 7 8 dihydropteridine → Dihydropteroate + H2O in the cytosol. Dihydropteroate synthase, no gene assigned.
Subsystem: Folate biosynthesis

- ATP + CoA + Tetradecanoate (n-C14:0) → AMP + Diphosphate + Tetradecanoyl-CoA (n-C14:0CoA) in the cytosol. Fatty acid  CoA ligase  tetradecanoate, no gene assigned.
Subsystem: Fatty Acid Degradation

- ATP + L-Glutamate + Ammonium → ADP + L-Glutamine + H+ + Phosphate in the cytosol. Glutamine synthetase (EC 6.3.1.2), encoded by WP_041078743.1.
- L-Glutamate + H2O + NAD+ → 2-Oxoglutarate + H+ + NADH + Ammonium in the cytosol. Glutamate dehydrogenase  NAD (EC 1.4.1.4), encoded by WP_041078289.1.
Subsystem: Glutamate metabolism

- Glyoxylate + H2O + O2 → H+ + Hydrogen peroxide + Oxalate in the cytosol. Glyoxylate dehydrogenase (EC 1.2.3.5), encoded by WP_041078823.1.
Subsystem: Glyoxylate and dicarboxylate metabolism

- Reduced glutathione + H2O → Cys-Gly + L-Glutamate in the cytosol. Glutathione hydralase (periplasmic) (EC 3.4.19, 3.4.19.13), no gene assigned.
Subsystem: Glutathione metabolism

- CO2 + H2O ⇌ H+ + Bicarbonate in the cytosol. HCO3 equilibration reaction (EC 4.2.1.1), spontaneous (no gene).
Subsystem: Butanoate metabolism

- 2 H2 + NADP+ + Ferredoxin (oxidized form 4:2) ⇌ 3 H+ + NADPH + Ferredoxin (reduced form 4:2) in the cytosol. Ferredoxin NADPH linked hydrogenase, no gene assigned.
Subsystem: Energy Metabolism

- Isocitrate + NAD+ ⇌ 2-Oxoglutarate + CO2 + NADH in the cytosol. Isocitrate dehydrogenase (NAD) (EC 1.1.1.41), encoded by WP_041077863.1.
Subsystem: Citrate cycle (TCA cycle)

- Potassium [cytosol] + H+ [extracellular space] → H+ [cytosol] + Potassium [extracellular space]. Potassium transport out via proton antiport, encoded by WP_041079424.1.
Subsystem: Channel-type facilitator

- 2-Methylcitrate ⇌ Methylisocitrate in the cytosol. Methyl cis aconitase, no gene assigned.
Subsystem: Carbohydrates and related molecules

- L-Malate + NADP+ → CO2 + NADPH + Pyruvate in the cytosol. Malic enzyme (NADP) (EC 1.1.1.40), encoded by WP_041078086.1.
- H2O + Diphosphate → H+ + 2 Phosphate in the cytosol. Inorganic diphosphatase (EC 3.6.1.1), encoded by WP_041078194.1 or WP_041078818.1.
Subsystem: Anaplerotic Reactions

- 2-C-methyl-D-erythritol 2,4-cyclodiphosphate + H+ → 1-hydroxy-2-methyl-2-(E)-butenyl 4-diphosphate + H2O in the cytosol. 2C-methyl-D-erythritol 2,4 cyclodiphosphate dehydratase, no gene assigned.
Subsystem: Polyprenyl Metabolism

- H+ + Nitrous oxide + NADH → H2O + NAD+ + Nitrogen in the cytosol. Nitrous oxide reductase (nadh) (EC 1.7.99.6), no gene assigned.
- 3 Menaquinol 8 [cytosol] + 2 H+ [periplasm] + Nitrite [periplasm] → 3 Menaquinone 8 [cytosol] + 2 H2O [periplasm] + Ammonium [periplasm]. Nitrite Reductase (Menaquinole-8, periplasm), no gene assigned.
Subsystem: Nitrogen metabolism

- H+ + Ammonia ⇌ Ammonium in the cytosol. Ammomnium proton dissociation, spontaneous (no gene).
Subsystem: Other

- ATP + H2O → ADP + H+ + Phosphate in the cytosol. Nucleoside-triphosphatase (ATP) (EC 3.6.4.9), encoded by WP_041078791.1 or WP_081420953.1.
- ATP + H2O → ADP + H+ + Phosphate in the cytosol. ATP maintenance requirement (EC 3.6.1.15, 3.6.1.3, 3.6.1.5), spontaneous (no gene).
Subsystem: Biomass and maintenance functions

- Nitrate + Reduced thioredoxin → H2O + Nitrite + Oxidized thioredoxin in the cytosol. NTRARz, encoded by WP_041077913.1.
Subsystem: Nitrite metabolism

- H+ + Oxalate → CO2 + Formate in the cytosol. Oxalate decarboxylase (EC 4.1.1.2), no gene assigned.
Subsystem: Photorespiration/Glyoxylate Degredation

- ATP + Bicarbonate + Propanoyl-CoA → ADP + H+ + (S)-Methylmalonyl-CoA + Phosphate in the cytosol. Propionyl-CoA carboxylase (EC 6.4.1.3), encoded by WP_041078488.1.
Subsystem: Propanoate metabolism

- ATP + Alpha-D-Ribose 5-phosphate ⇌ AMP + H+ + 5-Phospho-alpha-D-ribose 1-diphosphate in the cytosol. Phosphoribosylpyrophosphate synthetase (EC 2.7.6.1), no gene assigned.
Subsystem: Histidine metabolism

- ATP + D-Ribulose → ADP + H+ + D-Ribulose 5-phosphate in the cytosol. RBK Dr (EC 2.7.1.16, 2.7.1.47), no gene assigned.
Subsystem: Pentose and glucuronate interconversions

- H+ + NADPH + Succinyl-CoA ⇌ CoA + NADP+ + Succinic semialdehyde in the cytosol. Succinyl-coA reductase (NADPH) (EC 1.2.1.76), encoded by WP_041079584.1.
Subsystem: Oxidoreduction of electron transfer metabolites

- 8 H+ + Sulfite + 3 Ferredoxin (reduced form 4:2) → 3 H2O + Hydrogen sulfide + 3 Ferredoxin (oxidized form 4:2) in the cytosol. Sulfite reductase (ferredoxin dependent), no gene assigned.
Subsystem: Sulfur metabolism

- DTDP-L-rhamnose + NADP+ ⇌ DTDP-4-dehydro-6-deoxy-L-mannose + H+ + NADPH in the cytosol. DTDP-4-dehydrorhamnose reductase (EC 1.1.1.133), no gene assigned.
Subsystem: Lipopolysaccharide biosynthesis

- Hydrogen peroxide + Reduced thioredoxin → 2 H2O + Oxidized thioredoxin in the cytosol. Hydrogen peroxide reductase (thioredoxin) (EC 1.11.1.16), encoded by WP_041078945.1 and WP_041079621.1.
Subsystem: Cofactor and Prosthetic Group Metabolism

- L-Allo-threonine → Acetaldehyde + Glycine in the cytosol. L-allo-Threonine Aldolase (EC 4.1.2.5), encoded by WP_041078258.1.
- L-Threonine → Acetaldehyde + Glycine in the cytosol. Threonine aldolase (EC 4.1.2.5), encoded by WP_041078258.1.
Subsystem: Glycine, serine, alanine, and threonine metabolism